PlantSEED subsystem: Geranylgeranyldiphosphate biosynthesis

Organism: Chlamydomonas reinhardtii. PlantSEED functional roles with their genes and reactions; genes were assigned by protein similarity to curated Arabidopsis enzymes.

Isopentenyl-diphosphate delta-isomerase (EC 5.3.3.2)
  genes: Cre11.g467544.t1.1
  Isopentenyldiphosphate <=> DMAPP
Geranyl-diphosphate synthase (EC 2.5.1.1)
  genes: Cre03.g207700.t1.1, Cre12.g511700.t1.2
  Isopentenyldiphosphate + DMAPP => PPi + Geranyldiphosphate
Farnesyl-diphosphate synthase (EC 2.5.1.10)
  genes: Cre03.g207700.t1.1
  Isopentenyldiphosphate + Geranyldiphosphate => PPi + Farnesyldiphosphate
Geranylgeranyl pyrophosphate synthetase (EC 2.5.1.29)
  genes: Cre12.g484200.t1.2
  Isopentenyldiphosphate + Farnesyldiphosphate => PPi + Geranylgeranyl diphosphate

Class: Cofactors

MetaCyc pathways covered: geranylgeranyl diphosphate biosynthesis; trans, trans-farnesyl diphosphate biosynthesis